Energy Metabolism in Actinopolymorpha singaporensis DSM 22024
Subsystem of EMBL GEMs Actinopolymorpha singaporensis DSM 22024, a genome-scale metabolic model of Actinopolymorpha singaporensis DSM 22024. It holds 3 reactions and 4 genes.
The model file names no subsystems; reactions are grouped by the subsystem or pathway that their identifiers have in BiGG, VMH, KEGG or MetaCyc, so a group may be only a fragment of its pathway.

1. Menaquinone:FAD oxidoreductase
   FADH2 + Menaquinone 8 -> FAD + Menaquinol 8  (cytosol)
   Genes: WP_092651595.1 and WP_092656264.1 and WP_092658329.1

2. NAD:FAD oxidoreductase
   FADH2 + 2 NAD+ + Ferredoxin (reduced form 4:2) <-> FAD + 2 NADH + Ferredoxin (oxidized form 4:2)  (cytosol)
   Genes: WP_092656264.1 and WP_092658329.1

3. NADH dehydrogenase
   3 H+ [cytosol] + NADH [cytosol] + Ubiquinone [cytosol] -> NAD+ [cytosol] + 2 H+ [extracellular space] + Ubiquinol [cytosol]
   Genes: WP_092657137.1